Organism: Eleftheria terrae P9846-PB, genome GCF_030419005.1 (Betaproteobacteria); 5 of 5 orthologous groups of one pathway present.

- GcvP1, Glycine cleavage system protein P (pyridoxal-binding), N-terminal domain (COG0403; EC 1.4.4.2): N7L95_RS23455 (WP_301257660.1, 967 aa)
  N(6)-[(R)-lipoyl]-L-lysyl-[glycine-cleavage complex H protein] + glycine + H(+) = N(6)-[(R)-S(8)-aminomethyldihydrolipoyl]-L-lysyl-[glycine-cleavage complex H protein] + CO2
- GcvP2, Glycine cleavage system protein P (pyridoxal-binding), C-terminal domain (COG1003; EC 1.4.4.2): N7L95_RS23455 (WP_301257660.1, 967 aa)
  N(6)-[(R)-lipoyl]-L-lysyl-[glycine-cleavage complex H protein] + glycine + H(+) = N(6)-[(R)-S(8)-aminomethyldihydrolipoyl]-L-lysyl-[glycine-cleavage complex H protein] + CO2
- GcvT, Glycine cleavage system protein T (aminomethyltransferase) (COG0404; EC 2.1.2.10): N7L95_RS23465 (WP_301257662.1, 372 aa)
  N(6)-[(R)-S(8)-aminomethyldihydrolipoyl]-L-lysyl-[protein] + (6S)-5,6,7,8-tetrahydrofolate = N(6)-[(R)-dihydrolipoyl]-L-lysyl-[protein] + (6R)-5,10-methylene-5,6,7,8-tetrahydrofolate + NH4(+)
- GcvH, Glycine cleavage system protein H (lipoate-binding) (COG0509): N7L95_RS23460 (WP_301257661.1, 125 aa)
- Lpd, Dihydrolipoyl dehydrogenase (COG1249; EC 1.8.1.4): N7L95_RS04690 (WP_301258655.1, 475 aa), N7L95_RS05675 (WP_301258846.1, 597 aa), N7L95_RS06535 (WP_301259012.1, 463 aa)
  N(6)-[(R)-dihydrolipoyl]-L-lysyl-[protein] + NAD(+) = N(6)-[(R)-lipoyl]-L-lysyl-[protein] + NADH + H(+)

Pathway or system: Glycine cleavage.
